Organism: Fragaria vesca
Source: MapMan bin assignment (PLAZA 5.0)

Genes assigned to this bin (1):
- FvH4_4g23670

MapMan bin: Cell wall organisation > cutin and suberin > export > cuticular lipid transfer accessory factor (LTPG)
Identifier: 21.9.4.4
Parent bin: Cell wall organisation > cutin and suberin > export
